A KEGG organism pathway
Organism: Thiomonas arsenitoxydans (Prokaryotes > Bacteria > Betaproteobacteria > Thiomonas)
Projected from a reference pathway through KEGG orthologs, so not all of it need apply to this organism.

Reaction sequence 1 (genes listed for only part of it)
1. D-Erythrose 4-phosphate <=> 4-Phospho-D-erythronate. Reaction R01825. No gene is listed for this step.
2. 4-Phospho-D-erythronate <=> 2-Oxo-3-hydroxy-4-phosphobutanoate. Reaction R04210. No gene is listed for this step.
3. 2-Oxo-3-hydroxy-4-phosphobutanoate <=> O-Phospho-4-hydroxy-L-threonine. O-Phospho-4-hydroxy-L-threonine + 2-Oxoglutarate <=> 2-Oxo-3-hydroxy-4-phosphobutanoate + L-Glutamate (R05085, EC 2.6.1.52). Catalysed by phosphoserine aminotransferase: THI_1968, serC (THI_2306).
4. O-Phospho-4-hydroxy-L-threonine => 2-Amino-3-oxo-4-phosphonooxybutyrate. O-Phospho-4-hydroxy-L-threonine + NAD+ <=> 2-Amino-3-oxo-4-phosphonooxybutyrate + NADH + H+ (R05681, EC 1.1.1.262). Catalysed by 4-hydroxythreonine-4-phosphate dehydrogenase: THI_1127.
5. 2-Amino-3-oxo-4-phosphonooxybutyrate => 3-Amino-2-oxopropyl phosphate. 2-Amino-3-oxo-4-phosphonooxybutyrate <=> 3-Amino-2-oxopropyl phosphate + CO2 (R07406, EC 1.1.1.262). Catalysed by 4-hydroxythreonine-4-phosphate dehydrogenase: THI_1127.
6. 3-Amino-2-oxopropyl phosphate => Pyridoxine phosphate. 3-Amino-2-oxopropyl phosphate + 1-Deoxy-D-xylulose 5-phosphate <=> Pyridoxine phosphate + Orthophosphate + 2 H2O (R05838, EC 2.6.99.2). Catalysed by pyridoxine 5-phosphate synthase: pdxJ (THI_2766).
7. Pyridoxine phosphate => Pyridoxal phosphate. Pyridoxine phosphate + Oxygen <=> Hydrogen peroxide + Pyridoxal phosphate (R00278, EC 1.4.3.5). Catalysed by pyridoxamine 5'-phosphate oxidase: THI_0900.

Further reactions
O-Phospho-4-hydroxy-L-threonine => 4-Hydroxy-L-threonine. O-Phospho-4-hydroxy-L-threonine + H2O <=> 4-Hydroxy-L-threonine + Orthophosphate (R05086, EC 4.2.3.1). Catalysed by threonine synthase: thrC (THI_2441).
Pyridoxine <=> Pyridoxal. Pyridoxine + Oxygen <=> Pyridoxal + Hydrogen peroxide (R01711, EC 1.4.3.5). Catalysed by pyridoxamine 5'-phosphate oxidase: THI_0900.
Pyridoxamine phosphate => Pyridoxal phosphate. Pyridoxamine phosphate + H2O + Oxygen <=> Pyridoxal phosphate + Ammonia + Hydrogen peroxide (R00277, EC 1.4.3.5). Catalysed by pyridoxamine 5'-phosphate oxidase: THI_0900.
Pyridoxamine <=> Pyridoxal. Pyridoxamine + H2O + Oxygen <=> Pyridoxal + Ammonia + Hydrogen peroxide (R01710, EC 1.4.3.5). Catalysed by pyridoxamine 5'-phosphate oxidase: THI_0900.

This pathway is Vitamin B6 metabolism - Thiomonas arsenitoxydans.
KEGG pathway thi00750
Class: Metabolism > Metabolism of cofactors and vitamins
